Quorum sensing - Desulfobulbus propionicus
KEGG pathway dpr02024
Organism: Desulfobulbus propionicus (Prokaryotes > Bacteria > Thermodesulfobacteriota > Desulfobulbus)
Derived from the reference map by orthology, which does not show that the pathway is active here.
Class: Cellular Processes > Cellular community - prokaryotes

Genes:
- Despr_1408: anthranilate synthase, component I [K01657; EC 4.1.3.27]
- Despr_1407: anthranilate synthase, component II [K01658; EC 4.1.3.27]
- Despr_0509: 3-deoxy-D-arabinoheptulosonate-7-phosphate synthase [K01626; EC 2.5.1.54]
- Despr_0077: amino acid/amide ABC transporter substrate-binding protein, HAAT family [K01999]
- Despr_0990: amino acid/amide ABC transporter substrate-binding protein, HAAT family [K01999]
- Despr_1383: amino acid/amide ABC transporter substrate-binding protein, HAAT family [K01999]
- Despr_1583: amino acid/amide ABC transporter substrate-binding protein; L-leucine-binding protein;L-isoleucine-binding protein;L-valine-binding protein [K01999]
- Despr_2305: Extracellular ligand-binding receptor [K01999]
- Despr_2307: amino acid/amide ABC transporter substrate-binding protein, HAAT family [K01999]
- Despr_2335: amino acid/amide ABC transporter substrate-binding protein, HAAT family [K01999]
- Despr_0078: amino acid/amide ABC transporter membrane protein 1, HAAT family [K01997]
- Despr_1582: amino acid/amide ABC transporter membrane protein 1, HAAT family [K01997]
- Despr_0079: amino acid/amide ABC transporter membrane protein 2, HAAT family [K01998]
- Despr_1581: inner-membrane translocator [K01998]
- Despr_0080: amino acid/amide ABC transporter ATP-binding protein 1, HAAT family [K01995]
- Despr_1580: amino acid/amide ABC transporter ATP-binding protein 1, HAAT family [K01995]
- Despr_0081: amino acid/amide ABC transporter ATP-binding protein 2, HAAT family [K01996]
- Despr_1579: amino acid/amide ABC transporter ATP-binding protein 2, HAAT family [K01996]
- Despr_1896: AMP-dependent synthetase and ligase [K01897; EC 6.2.1.3]
- Despr_2908: AMP-dependent synthetase and ligase [K01897; EC 6.2.1.3]
- Despr_2348: putative transcriptional regulator, Crp/Fnr family [K10914]
- Despr_2006: diaminohydroxyphosphoribosylaminopyrimidine deaminase; 5-amino-6-(5-phosphoribosylamino)uracil reductase [K11752; EC 3.5.4.26, 1.1.1.193]
- Despr_1233: RND efflux system, outer membrane lipoprotein, NodT family [K18139]
- Despr_1322: RND efflux system, outer membrane lipoprotein, NodT family [K18139]
- Despr_1651: RND efflux system, outer membrane lipoprotein, NodT family [K18139]
- Despr_1128: Thiol-activated cytolysin [K11031]
- Despr_2632: protein translocase subunit yidC [K03217]
- Despr_2951: protein translocase subunit secF;protein translocase subunit secD [K12257]
- Despr_0778: preprotein translocase, SecE subunit [K03073]
- Despr_3148: protein translocase subunit secG [K03075]
- Despr_0807: protein translocase subunit secY/sec61 alpha [K03076]
- Despr_0022: protein translocase subunit yajC [K03210]
- Despr_1941: protein translocase subunit secA [K03070; EC 7.4.2.8]
- Despr_1048: signal recognition particle-docking protein FtsY [K03110]
- Despr_3160: protein translocase subunit secB [K03071]
- Despr_2391: signal recognition particle subunit FFH/SRP54 (srp54) [K03106; EC 3.6.5.4]
- Despr_1970: response regulator receiver protein [K02490]
